# Polyketide sugar unit biosynthesis - Marinobacter metalliresistant
KEGG pathway mmee00523
Organism: Marinobacter metalliresistant (Prokaryotes > Bacteria > other Gammaproteobacteria > Marinobacter)
The steps and any description are KEGG's general ones. This genome's genes are matched to them by orthology.
Class: Metabolism > Metabolism of terpenoids and polyketides

dTDP-L-Rha biosynthesis, Glc-1P => dTDP-L-Rha (module M00793, complete in this genome):
Step 1: D-Glucose 1-phosphate => dTDP-glucose. dTTP + D-Glucose 1-phosphate <=> Diphosphate + dTDP-glucose (R02328, EC 2.7.7.24). Catalysed by glucose-1-phosphate thymidylyltransferase: rfbA (NLK58_06260), rfbA (NLK58_16610).
Step 2: dTDP-glucose => dTDP-4-oxo-6-deoxy-D-glucose. dTDP-glucose <=> dTDP-4-oxo-6-deoxy-D-glucose + H2O (R06513, EC 4.2.1.46). Catalysed by dTDP-glucose 4,6-dehydratase: rfbB (NLK58_06160), rfbB (NLK58_16605).
Step 3: dTDP-4-oxo-6-deoxy-D-glucose <=> dTDP-4-dehydro-beta-L-rhamnose (R06514, EC 5.1.3.13). Catalysed by dTDP-4-dehydrorhamnose 3,5-epimerase: rfbC (NLK58_06030), rfbC (NLK58_06255).
Step 4: dTDP-4-dehydro-beta-L-rhamnose => dTDP-L-rhamnose. dTDP-L-rhamnose + NADP+ <=> dTDP-4-dehydro-beta-L-rhamnose + NADPH + H+ (R02777, EC 1.1.1.133). Catalysed by dTDP-4-dehydrorhamnose reductase: rfbD (NLK58_06150), NLK58_18030.

Modules complete in this genome:
- dTDP-L-Rha biosynthesis, Glc-1P => dTDP-L-Rha (M00793)
